Valine, leucine and isoleucine degradation in Nocardia carnea NBRC 14403
Subsystem of EMBL GEMs Nocardia carnea NBRC 14403, a genome-scale metabolic model of Nocardia carnea NBRC 14403. It holds 4 reactions and 4 genes.
The model file names no subsystems; reactions are grouped by the subsystem or pathway that their identifiers have in BiGG, VMH, KEGG or MetaCyc, so a group may be only a fragment of its pathway.

1. 3-hydroxyacyl-CoA dehydratase (3-hydroxyisobutyryl-CoA) (mitochondria), EC 4.2.1.17
   H2O + 2-Methylprop-2-enoyl-CoA => (S)-3-Hydroxyisobutyryl-CoA  (cytosol)

2. 2 Methylprop 2 enoyl CoA  2 Methylbut 2 enoyl CoA, EC 4.2.1.17
   H2O + Trans-2-Methylbut-2-enoyl-CoA <=> (S)-3-Hydroxy-2-methylbutyryl-CoA  (cytosol)
   Genes: ON22_RS18675 or ON22_RS02445

3. 3 hydroxyacyl CoA dehydrogenase  2 Methylacetoacetyl CoA, EC 1.1.1.35
   NAD+ + (S)-3-Hydroxy-2-methylbutyryl-CoA <=> H+ + NADH + 2-Methyl-3-acetoacetyl-CoA  (cytosol)

4. 2-Methylacetyl-CoA thiolase, EC 2.3.1.9
   CoA + 2-Methyl-3-acetoacetyl-CoA => Acetyl-CoA + Propanoyl-CoA  (cytosol)
   Genes: ON22_RS21625 or ON22_RS06060

Genes: ON22_RS18675, ON22_RS02445, ON22_RS21625, ON22_RS06060